One subsystem of Tepidimonas_charontis (FreilichLab/Supplementary_methanogenesis), a genome-scale metabolic model of Tepidimonas charontis: 15 reactions and 24 genes.
The model file names no subsystems; reactions are grouped by the subsystem or pathway that their identifiers have in BiGG, VMH, KEGG or MetaCyc, so a group may be only a fragment of its pathway.

1. Propanoyl-CoA:carbon-dioxide ligase (ADP-forming), EC 6.4.1.3
   ATP + Propionyl-CoA + H2CO3 → H+ + Phosphate + D-methylmalonyl-CoA + ADP  (cytosol_0)
   Genes: fig_6666666_941700_peg_446 or fig_6666666_941700_peg_445

2. Methylmalonyl CoA epimerase, EC 5.1.99.1
   L-methylmalonyl-CoA ⇌ D-methylmalonyl-CoA  (cytosol_0)
   Genes: fig_6666666_941700_peg_444

3. (2S,3S)-3-hydroxy-2-methylbutanoyl-CoA:NAD+ oxidoreductase, EC 1.1.1.178, 1.1.1.35
   2-methyl-3-hydroxy-butyryl-CoA + NAD ⇌ H+ + 2-Methylacetoacetyl-CoA + NADH  (cytosol_0)
   Genes: fig_6666666_941700_peg_1587 or fig_6666666_941700_peg_1412 or fig_6666666_941700_peg_473

4. acetyl CoA propanoyl CoA 2 C acetyltransferase, EC 2.3.1.16, 2.3.1.9
   Acetyl-CoA + Propionyl-CoA ⇌ 2-Methylacetoacetyl-CoA + CoA  (cytosol_0)
   Genes: fig_6666666_941700_peg_1709 or fig_6666666_941700_peg_1588

5. L-Alanine:3-oxopropanoate aminotransferase, EC 2.6.1.18
   L-Alanine + 3-Oxo-2-methylpropanoate ⇌ L-3-Amino-isobutyrate + Pyruvate  (cytosol_0)
   Genes: fig_6666666_941700_peg_1547 or fig_6666666_941700_peg_1614

6. L-Valine:2-oxoglutarate aminotransferase, EC 2.6.1.42, 2.6.1.6
   L-Valine + 2-Oxoglutarate ⇌ 3-Methyl-2-oxobutanoate + L-Glutamate  (cytosol_0)
   Genes: fig_6666666_941700_peg_294

7. L-Leucine:2-oxoglutarate aminotransferase, EC 2.6.1.42, 2.6.1.6, 2.6.1.67
   L-Leucine + 2-Oxoglutarate ⇌ 4MOP + L-Glutamate  (cytosol_0)
   Genes: fig_6666666_941700_peg_294

8. L-Isoleucine:2-oxoglutarate aminotransferase, EC 2.6.1.42
   L-Isoleucine + 2-Oxoglutarate ⇌ 3MOP + L-Glutamate  (cytosol_0)
   Genes: fig_6666666_941700_peg_294

9. 3-Methylbutanoyl-CoA:(acceptor) 2,3-oxidoreductase, EC 1.3.8.4, 1.3.99.10, 1.3.99.3
   FADH2 + Dimethylacryloyl-CoA → FAD + Isovaleryl-CoA  (cytosol_0)
   Genes: fig_6666666_941700_peg_1707

10. (S)-3-Hydroxyisobutyryl-CoA hydro-lyase, EC 4.2.1.17
   H2O + Methacrylyl-CoA ⇌ (S)-3-Hydroxyisobutyryl-CoA  (cytosol_0)
   Genes: fig_6666666_941700_peg_1055 or fig_6666666_941700_peg_2310 or fig_6666666_941700_peg_2137 or fig_6666666_941700_peg_1587 or fig_6666666_941700_peg_474 or fig_6666666_941700_peg_300 or fig_6666666_941700_peg_1054

11. (S)-3-Hydroxyisobutyryl-CoA hydrolase, EC 3.1.2.4
   H2O + (S)-3-Hydroxyisobutyryl-CoA → H+ + CoA + 3-Hydroxyisobutyrate  (cytosol_0)
   Genes: fig_6666666_941700_peg_2333

12. Methylmalonyl CoA CoA carbonylmutase, EC 5.4.99.2
   L-methylmalonyl-CoA ⇌ Succinyl-CoA  (cytosol_0)
   Genes: fig_6666666_941700_peg_448 or fig_6666666_941700_peg_1466

13. S 3 Hydroxy 3 methylglutaryl CoA hydro lyase trans 3 methylglutaconyl CoA forming, EC 4.2.1.18
   HMG-CoA ⇌ 3-Methylglutaconyl-CoA + H2O  (cytosol_0)
   Genes: fig_6666666_941700_peg_1716

14. 3-Methylcrotonoyl-CoA:carbon-dioxide ligase (ADP-forming), EC 6.4.1.4
   ATP + Dimethylacryloyl-CoA + H2CO3 ⇌ H+ + 3-Methylglutaconyl-CoA + Phosphate + ADP  (cytosol_0)
   Genes: fig_6666666_941700_peg_2616 or fig_6666666_941700_peg_1715

15. (2S,3S)-3-Hydroxy-2-methylbutanoyl-CoA hydro-liase, EC 4.2.1.17
   2-methyl-3-hydroxy-butyryl-CoA ⇌ Tiglyl-CoA + H2O  (cytosol_0)
   Genes: fig_6666666_941700_peg_1055 or fig_6666666_941700_peg_2310 or fig_6666666_941700_peg_2137 or fig_6666666_941700_peg_1587 or fig_6666666_941700_peg_474 or fig_6666666_941700_peg_300 or fig_6666666_941700_peg_1054

Subsystem: Valine, leucine and isoleucine degradation